Organism: Rattus norvegicus (translated from human by orthology)
Evidence: text mining, prediction, high-throughput screens or automatic expansion of pathway diagrams; not curated as such by hand

Text-mined or predicted regulation:
1. Transcription factors without a cited paper, each regulates transcription of [this gene product]: A0A8I5ZMQ8 [ENCODE-proximal, PAZAR, DoRothEA confidence D]; A6JMJ5 [ReMap, DoRothEA confidence D]; A6KC47, Esr1, Fos, Foxa1, Gata3, Hnf4a, Tfap2c [PAZAR, DoRothEA confidence D]; Ebf1, Rad21 [ENCODE-proximal]; Ets1 [HOCOMOCO, PAZAR, DoRothEA confidence C]; Myc [RegNetwork, TRED, DoRothEA confidence D]; Spi1 [ARACNe-GTEx, ENCODE-proximal, HOCOMOCO, JASPAR, PAZAR, DoRothEA confidence B]

Target: Pold4
Identifier: F7F6Q0